L-alanine degradation via transaminase pathway in Muntiacus reevesi

Class: Amino-acid degradation. Proteins placed by automatic annotation (unreviewed entries).

Sub-pathway: pyruvate from L-alanine
Step 1 of 1: alanine transaminase (EC 2.6.1.2). Genes: FD755_004610 (A0A5J5MW35), FD755_019962 (A0A5N3X4X5), FD755_016774 (A0A5N3XCG5)
  L-alanine + 2-oxoglutarate = pyruvate + L-glutamate [RHEA:19453]
